# Enzyme classification > EC_1 oxidoreductases > EC_1.2 oxidoreductase acting on aldehyde or oxo group of donor

Organism: Anthoceros agrestis
Source: MapMan bin assignment (PLAZA 5.0)

Genes assigned to this bin (8):
AagrBONN_evm.TU.Sc2ySwM_117.1407, AagrBONN_evm.TU.Sc2ySwM_117.3738, AagrBONN_evm.TU.Sc2ySwM_228.3207, AagrBONN_evm.TU.Sc2ySwM_362.1278, AagrBONN_evm.TU.Sc2ySwM_362.2920, AagrBONN_evm.TU.Sc2ySwM_362.2919, AagrBONN_evm.TU.Sc2ySwM_117.603, AagrBONN_evm.TU.Sc2ySwM_362.890

Identifier: 50.1.2
Parent bin: Enzyme classification > EC_1 oxidoreductases
